XMP biosynthesis via salvage pathway in Paraclostridium bifermentans

Class: Purine metabolism. Proteins placed by automatic annotation (unreviewed entries).

Sub-pathway: XMP from xanthine
Step 1 of 1: xanthine phosphoribosyltransferase (EC 2.4.2.22). Genes: xpt (D4A35_15375, A0A1X2JK81)
  XMP + diphosphate = xanthine + 5-phospho-alpha-D-ribose 1-diphosphate [RHEA:10800]
